Ribosome 30S subunit in Ammonifex degensii KC4

Genome GCF_000024605.1 (Clostridia); 21 of 21 orthologous groups present.

- RpsA, Ribosomal protein S1 (COG0539): ADEG_RS03490 (WP_015738709.1, 274 aa), ADEG_RS05790 (WP_015739141.1, 654 aa)
- RpsB, Ribosomal protein S2 (COG0052): ADEG_RS02930 (WP_015738604.1, 243 aa)
- RpsC, Ribosomal protein S3 (COG0092): ADEG_RS07660 (WP_015739490.1, 220 aa)
- RpsD, Ribosomal protein S4 or related protein (COG0522): ADEG_RS07555 (WP_015739469.1, 208 aa)
- RpsE, Ribosomal protein S5 (COG0098): ADEG_RS07605 (WP_015739479.1, 173 aa)
- RpsF, Ribosomal protein S6 (COG0360): ADEG_RS10810 (WP_015740091.1, 95 aa)
- RpsG, Ribosomal protein S7 (COG0049): ADEG_RS07710 (WP_015739500.1, 156 aa)
- RpsH, Ribosomal protein S8 (COG0096): ADEG_RS07620 (WP_041459163.1, 132 aa)
- RpsI, Ribosomal protein S9 (COG0103): ADEG_RS01070 (WP_015738261.1, 131 aa)
- RpsJ, Ribosomal protein S10 (COG0051): ADEG_RS07695 (WP_015739497.1, 102 aa)
- RpsK, Ribosomal protein S11 (COG0100): ADEG_RS07560 (WP_015739470.1, 128 aa)
- RpsL, Ribosomal protein S12 (COG0048): ADEG_RS07715 (WP_015739501.1, 124 aa)
- RpsM, Ribosomal protein S13 (COG0099): ADEG_RS07565 (WP_015739471.1, 123 aa)
- RpsN, Ribosomal protein S14 (COG0199): ADEG_RS07625 (WP_015739483.1, 61 aa)
- RpsO, Ribosomal protein S15P/S13E (COG0184): ADEG_RS08355 (WP_015739627.1, 89 aa)
- RpsP, Ribosomal protein S16 (COG0228): ADEG_RS07150 (WP_015739394.1, 82 aa)
- RpsQ, Ribosomal protein S17 (COG0186): ADEG_RS07645 (WP_015739487.1, 99 aa)
- RpsR, Ribosomal protein S18 (COG0238): ADEG_RS10800 (WP_015740089.1, 76 aa)
- RpsS, Ribosomal protein S19 (COG0185): ADEG_RS07670 (WP_015739492.1, 94 aa)
- RpsT, Ribosomal protein S20 (COG0268): ADEG_RS07950 (WP_015739548.1, 89 aa)
- RpsU, Ribosomal protein S21 (COG0828): ADEG_RS00635 (WP_015738181.1, 58 aa)
